Citrate cycle (TCA cycle) - Natrinema pellirubrum
KEGG pathway npe00020
Organism: Natrinema pellirubrum (Prokaryotes > Archaea > Methanobacteriota > Natrinema)
The steps and any description are KEGG's general ones. This genome's genes are matched to them by orthology.
Class: Metabolism > Carbohydrate metabolism

The citrate cycle (TCA cycle, Krebs cycle) is an important aerobic pathway for the final steps of the oxidation of carbohydrates and fatty acids. The cycle starts with acetyl-CoA, the activated form of acetate, derived from glycolysis and pyruvate oxidation for carbohydrates and from beta oxidation of fatty acids. The two-carbon acetyl group in acetyl-CoA is transferred to the four-carbon compound of oxaloacetate to form the six-carbon compound of citrate. In a series of reactions two carbons in citrate are oxidized to CO2 and the reaction pathway supplies NADH for use in the oxidative phosphorylation and other metabolic processes. The pathway also supplies important precursor metabolites including 2-oxoglutarate. At the end of the cycle the remaining four-carbon part is transformed back to oxaloacetate. According to the genome sequence data, many organisms seem to lack genes for the full cycle, but contain genes for specific segments.

[Citrate cycle (TCA cycle, Krebs cycle) (module M00009, complete in this genome)]
Step 1: Acetyl-CoA + Oxaloacetate <=> Citrate. Citrate + CoA <=> Acetyl-CoA + H2O + Oxaloacetate (R00351, EC 2.3.3.1, 2.3.3.5). Catalysed by citrate synthase: Natpe_0732.
Step 2: Citrate <=> Isocitrate. Citrate <=> cis-Aconitate + H2O (R01325, EC 4.2.1.3). Catalysed by aconitate hydratase: Natpe_0517, Natpe_2493, Natpe_4415, Natpe_4427. Then: Isocitrate <=> cis-Aconitate + H2O (R01900, EC 4.2.1.3). Catalysed by aconitate hydratase: Natpe_0517, Natpe_2493, Natpe_4415, Natpe_4427. Alternatively: Citrate <=> Isocitrate (R01324, EC 4.2.1.3). Catalysed by aconitate hydratase: Natpe_0517, Natpe_2493, Natpe_4415, Natpe_4427.
Step 3: Isocitrate => 2-Oxoglutarate. Isocitrate + NADP+ <=> Oxalosuccinate + NADPH + H+ (R01899, EC 1.1.1.42). Catalysed by isocitrate dehydrogenase: Natpe_3468, Natpe_4425. Then: Oxalosuccinate <=> 2-Oxoglutarate + CO2 (R00268, EC 1.1.1.42). Catalysed by isocitrate dehydrogenase: Natpe_3468, Natpe_4425. Alternatively: Isocitrate + NADP+ <=> 2-Oxoglutarate + CO2 + NADPH + H+ (R00267, EC 1.1.1.42). Catalysed by isocitrate dehydrogenase: Natpe_3468, Natpe_4425.
Step 4: 2-Oxoglutarate + Enzyme N6-(lipoyl)lysine => [Dihydrolipoyllysine-residue succinyltransferase] S-succinyldihydrolipoyllysine. Reaction R00621 then R03316 or R01700. No gene is listed for this step.
Step 5: [Dihydrolipoyllysine-residue succinyltransferase] S-succinyldihydrolipoyllysine <=> Succinyl-CoA + Enzyme N6-(dihydrolipoyl)lysine. Reaction R02570. No gene is listed for this step.
Step 6: Enzyme N6-(dihydrolipoyl)lysine <=> Enzyme N6-(lipoyl)lysine. Enzyme N6-(dihydrolipoyl)lysine + NAD+ <=> Enzyme N6-(lipoyl)lysine + NADH + H+ (R07618, EC 1.8.1.4). Catalysed by dihydrolipoyl dehydrogenase: Natpe_0223.
- Alternative to steps 4-5: 2-Oxoglutarate <=> Succinyl-CoA. 2 Reduced ferredoxin + Succinyl-CoA + CO2 + 2 H+ <=> 2 Oxidized ferredoxin + 2-Oxoglutarate + CoA (R01197, EC 1.2.7.11, 1.2.7.3). Catalysed by 2-oxoglutarate/2-oxoacid ferredoxin oxidoreductase subunit alpha: Natpe_2104; 2-oxoglutarate/2-oxoacid ferredoxin oxidoreductase subunit beta: Natpe_2103.
Step 7: Succinyl-CoA <=> Succinate. ATP + Succinate + CoA <=> ADP + Orthophosphate + Succinyl-CoA (R00405, EC 6.2.1.5). Catalysed by succinyl-CoA synthetase alpha subunit: Natpe_1543; succinyl-CoA synthetase beta subunit: Natpe_1542.
Step 8: Succinate <=> Fumarate. Quinone + Succinate <=> Hydroquinone + Fumarate (R02164, EC 1.3.5.1). Catalysed by succinate dehydrogenase flavoprotein subunit: Natpe_2628, Natpe_2639; succinate dehydrogenase iron-sulfur subunit: Natpe_2638; succinate dehydrogenase cytochrome b subunit: Natpe_2636; succinate dehydrogenase membrane anchor subunit: Natpe_2637.
Step 9: Fumarate <=> (S)-Malate. (S)-Malate <=> Fumarate + H2O (R01082, EC 4.2.1.2). Catalysed by fumarate hydratase, class II: Natpe_2311.
Step 10: (S)-Malate <=> Oxaloacetate. (S)-Malate + NAD+ <=> Oxaloacetate + NADH + H+ (R00342, EC 1.1.1.37). Catalysed by malate dehydrogenase: Natpe_2128, Natpe_3827.

[Pyruvate oxidation, pyruvate => acetyl-CoA (module M00307, complete in this genome)]
Step 1: Pyruvate + Thiamin diphosphate => 2-(alpha-Hydroxyethyl)thiamine diphosphate. Pyruvate + Thiamin diphosphate <=> 2-(alpha-Hydroxyethyl)thiamine diphosphate + CO2 (R00014, EC 1.2.4.1). Catalysed by pyruvate dehydrogenase E1 component subunit alpha: Natpe_0220; pyruvate dehydrogenase E1 component subunit beta: Natpe_0221.
Step 2: 2-(alpha-Hydroxyethyl)thiamine diphosphate + Enzyme N6-(lipoyl)lysine <=> [Dihydrolipoyllysine-residue acetyltransferase] S-acetyldihydrolipoyllysine + Thiamin diphosphate (R03270, EC 1.2.4.1). Catalysed by pyruvate dehydrogenase E1 component subunit alpha: Natpe_0220; pyruvate dehydrogenase E1 component subunit beta: Natpe_0221.
Step 3: [Dihydrolipoyllysine-residue acetyltransferase] S-acetyldihydrolipoyllysine <=> Acetyl-CoA + Enzyme N6-(dihydrolipoyl)lysine. Acetyl-CoA + Enzyme N6-(dihydrolipoyl)lysine <=> CoA + [Dihydrolipoyllysine-residue acetyltransferase] S-acetyldihydrolipoyllysine (R02569, EC 2.3.1.12). Catalysed by pyruvate dehydrogenase E2 component (dihydrolipoyllysine-residue acetyltransferase): Natpe_0222.
- Alternative to steps 1-3: Pyruvate => Acetyl-CoA. Pyruvate + CoA + NAD+ <=> Acetyl-CoA + CO2 + NADH + H+ (R00209, EC 1.2.1.104). Catalysed by pyruvate dehydrogenase E1 component subunit alpha: Natpe_0220; pyruvate dehydrogenase E1 component subunit beta: Natpe_0221; dihydrolipoyl dehydrogenase: Natpe_0223; pyruvate dehydrogenase E2 component (dihydrolipoyllysine-residue acetyltransferase): Natpe_0222. Alternatively: 2 Reduced ferredoxin + Acetyl-CoA + CO2 + 2 H+ <=> 2 Oxidized ferredoxin + Pyruvate + CoA (R01196, EC 1.2.7.1, 1.2.7.11). Catalysed by pyruvate ferredoxin oxidoreductase alpha subunit: Natpe_2915; pyruvate ferredoxin oxidoreductase beta subunit: Natpe_2914; 2-oxoglutarate/2-oxoacid ferredoxin oxidoreductase subunit alpha: Natpe_2104; 2-oxoglutarate/2-oxoacid ferredoxin oxidoreductase subunit beta: Natpe_2103.
Step 4: Enzyme N6-(dihydrolipoyl)lysine <=> Enzyme N6-(lipoyl)lysine. Reaction R07618 (Natpe_0223), as in step 6 of module M00009.

[Further reactions]
- Oxaloacetate => Phosphoenolpyruvate. ATP + Oxaloacetate <=> ADP + Phosphoenolpyruvate + CO2 (R00341, EC 4.1.1.49). Catalysed by phosphoenolpyruvate carboxykinase (ATP): Natpe_2412.

[Compounds on the reference map, across all species]
Pyruvate; Acetyl-CoA; 2-Oxoglutarate; Oxaloacetate; Succinate; Thiamin diphosphate; Phosphoenolpyruvate; Succinyl-CoA; Fumarate; (S)-Malate; Citrate; Isocitrate; cis-Aconitate; 2-(alpha-Hydroxyethyl)thiamine diphosphate; Oxalosuccinate; 3-Carboxy-1-hydroxypropyl-ThPP; Enzyme N6-(lipoyl)lysine; Enzyme N6-(dihydrolipoyl)lysine; [Dihydrolipoyllysine-residue succinyltransferase] S-succinyldihydrolipoyllysine; [Dihydrolipoyllysine-residue acetyltransferase] S-acetyldihydrolipoyllysine

[Modules complete in this genome]
- Citrate cycle, first carbon oxidation, oxaloacetate => 2-oxoglutarate (M00010)
- Citrate cycle, second carbon oxidation, 2-oxoglutarate => oxaloacetate (M00011)
- Gluconeogenesis, oxaloacetate => fructose-6P (M00003)
- Citrate cycle (TCA cycle, Krebs cycle) (M00009)
- Pyruvate oxidation, pyruvate => acetyl-CoA (M00307)

[Related pathways]
- Glycolysis / Gluconeogenesis; Ascorbate and aldarate metabolism; Fatty acid biosynthesis; Fatty acid degradation; Oxidative phosphorylation; Arginine biosynthesis; Alanine, aspartate and glutamate metabolism; Valine, leucine and isoleucine degradation; Tyrosine metabolism; D-Amino acid metabolism; Glyoxylate and dicarboxylate metabolism
